(R)-mevalonate biosynthesis in Orthonyx spaldingii

Class: Metabolic intermediate biosynthesis. Proteins placed by automatic annotation (unreviewed entries).

Sub-pathway: (R)-mevalonate from acetyl-CoA
Step 2 of 3: hydroxymethylglutaryl-CoA synthase (EC 2.3.3.10). Genes: Hmgcs2 (ORTSPA_R00252, A0A7K8G2T8), Hmgcs1 (ORTSPA_R01100, A0A7K8GAJ1)
  acetoacetyl-CoA + acetyl-CoA + H2O = (3S)-3-hydroxy-3-methylglutaryl-CoA + CoA + H(+) [RHEA:10188]
Step 3 of 3: hydroxymethylglutaryl-CoA reductase (NADPH) (EC 1.1.1.34). Genes: Hmgcr (ORTSPA_R12633, A0A7K8GXE2)
  (R)-mevalonate + 2 NADP(+) + CoA = (3S)-3-hydroxy-3-methylglutaryl-CoA + 2 NADPH + 2 H(+) [RHEA:15989]
